2741495.3 (emmamglass/ProbioticsAndWomensHealth): C5-Branched dibasic acid metabolism
Organism: Sphingomonas hominis
4 reactions and 4 genes.
The model file names no subsystems; reactions are grouped by the subsystem or pathway that their identifiers have in BiGG, VMH, KEGG or MetaCyc, so a group may be only a fragment of its pathway.
Identifiers like sphf:DM480_06195 are KEGG genes, often of other species, which seem to stand in for this genome's matching genes.

- Itaconate + ATP + CoA ⇌ ADP + Phosphate + Itaconyl-CoA in the cytosol. Itaconate--CoA ligase (ADP-forming) (EC 6.2.1.5), encoded by sphf:DM480_06195 or sphc:CVN68_18085.
- L-Citramalyl-CoA ⇌ Itaconyl-CoA + H2O in the cytosol. (3S)-Citramalyl-Coa Hydro-Lyase (Itaconyl-Coa-Forming) (EC 4.2.1.56), encoded by pbf:CFX0092_B0383.
- Succinyl-CoA + Itaconate ⇌ Succinate + Itaconyl-CoA in the cytosol. Succinyl-CoA:citramalate CoA-transferase (EC 2.8.3.20, 2.8.3.7), encoded by goc:CXX93_02665.
- S-Citramalate + Succinyl-CoA ⇌ Succinate + L-Citramalyl-CoA in the cytosol. Succinyl-CoA:citramalate CoA-transferase (EC 2.8.3.7), encoded by goc:CXX93_02665.

Genes: pbf:CFX0092_B0383, sphf:DM480_06195, sphc:CVN68_18085, goc:CXX93_02665